A KEGG organism pathway
Organism: Novilysobacter luteus (Prokaryotes > Bacteria > other Gammaproteobacteria > Novilysobacter)
Derived from the reference map by orthology, which does not show that the pathway is active here.

Reaction sequence 1 (genes listed for only part of it)
1) 3-Phospho-D-glycerate => 3-Phosphonooxypyruvate. 3-Phospho-D-glycerate + NAD+ <=> 3-Phosphonooxypyruvate + NADH + H+ (R01513, EC 1.1.1.95). Catalysed by D-3-phosphoglycerate dehydrogenase / 2-oxoglutarate reductase: serA (LYB30171_02018).
2) 3-Phosphonooxypyruvate => O-Phospho-L-serine. O-Phospho-L-serine + 2-Oxoglutarate <=> 3-Phosphonooxypyruvate + L-Glutamate (R04173, EC 2.6.1.52). Catalysed by phosphoserine aminotransferase: serC (LYB30171_01294).
3) O-Phospho-L-serine => L-Serine. Reaction R00582. No gene is listed for this step.

Further reactions
* Glycine => L-Serine. 5,10-Methylenetetrahydrofolate + Glycine + H2O <=> Tetrahydrofolate + L-Serine (R00945, EC 2.1.2.1). Catalysed by glycine hydroxymethyltransferase: glyA (LYB30171_02256).
* 2-Phospho-D-glycerate <=> Phosphoenolpyruvate. 2-Phospho-D-glycerate <=> Phosphoenolpyruvate + H2O (R00658, EC 4.2.1.11). Catalysed by enolase 1/2/3: eno (LYB30171_01948).
* Phosphoenolpyruvate => Oxaloacetate. Orthophosphate + Oxaloacetate <=> H2O + Phosphoenolpyruvate + CO2 (R00345, EC 4.1.1.31). Catalysed by phosphoenolpyruvate carboxylase: ppc (LYB30171_00317).
* Oxaloacetate => (S)-Malate. (S)-Malate + NAD+ <=> Oxaloacetate + NADH + H+ (R00342, EC 1.1.1.37). Catalysed by malate dehydrogenase: mdh (LYB30171_02037).
* Acetate <=> Acetyl-CoA. ATP + Acetate + CoA <=> AMP + Diphosphate + Acetyl-CoA (R00235, EC 6.2.1.1). Catalysed by acetyl-CoA synthetase: acsA (LYB30171_02512).
* (2R)-3-Sulfolactate => 3-Sulfopyruvate. (2R)-3-Sulfolactate + NAD+ <=> 3-Sulfopyruvate + NADH + H+ (R07136, EC 1.1.1.37). Catalysed by malate dehydrogenase: mdh.
* Glycerone phosphate <=> D-Fructose 1,6-bisphosphate. D-Fructose 1,6-bisphosphate <=> Glycerone phosphate + D-Glyceraldehyde 3-phosphate (R01068, EC 4.1.2.13). Catalysed by fructose-bisphosphate aldolase, class I: fda (LYB30171_00630).
* D-Fructose 1,6-bisphosphate => D-Fructose 6-phosphate. D-Fructose 1,6-bisphosphate + H2O <=> D-Fructose 6-phosphate + Orthophosphate (R00762, EC 3.1.3.11). Catalysed by fructose-1,6-bisphosphatase I: fbp (LYB30171_00001).
* D-Fructose 6-phosphate => D-Fructose 1,6-bisphosphate. ATP + D-Fructose 6-phosphate <=> ADP + D-Fructose 1,6-bisphosphate (R00756, EC 2.7.1.11). Catalysed by ATP-dependent phosphofructokinase / diphosphate-dependent phosphofructokinase: pfp (LYB30171_00558).
* L-Serine => 5,10-Methylenetetrahydromethanopterin. L-Serine + 5,6,7,8-Tetrahydromethanopterin <=> 5,10-Methylenetetrahydromethanopterin + Glycine + H2O (R09099, EC 2.1.2.1). Catalysed by glycine hydroxymethyltransferase: glyA.
* 2-Phospho-D-glycerate <=> 3-Phospho-D-glycerate (R01518, EC 5.4.2.12). Catalysed by 2,3-bisphosphoglycerate-independent phosphoglycerate mutase: gpmI (LYB30171_02457).
* Pyruvate => Phosphoenolpyruvate. ATP + Pyruvate + H2O <=> AMP + Phosphoenolpyruvate + Orthophosphate (R00199, EC 2.7.9.2). Catalysed by pyruvate, water dikinase: ppsA (LYB30171_01351).
* S-(Hydroxymethyl)glutathione => S-Formylglutathione. S-(Hydroxymethyl)glutathione + NAD+ <=> S-Formylglutathione + NADH + H+ (R06983, EC 1.1.1.284). Catalysed by S-(hydroxymethyl)glutathione dehydrogenase / alcohol dehydrogenase: frmA (LYB30171_00318).
* S-Formylglutathione => Formate. S-Formylglutathione + H2O <=> Formate + Glutathione (R00527, EC 3.1.2.12). Catalysed by S-formylglutathione hydrolase: LYB30171_00319.

Name of this pathway: Methane metabolism - Novilysobacter luteus
KEGG pathway llz00680
Class: Metabolism > Energy metabolism
